Glutathione metabolism in Metabacillus idriensis

Class: Sulfur metabolism. Proteins placed by automatic annotation (unreviewed entries).

Member: glutathione gamma-glutamate hydrolase (EC 3.4.19.13); gamma-glutamyltransferase (EC 2.3.2.2). Genes: ggt (GJU41_04110, A0A6I2M741)
  glutathione + H2O = L-cysteinylglycine + L-glutamate [RHEA:28807]
  an S-substituted glutathione + H2O = an S-substituted L-cysteinylglycine + L-glutamate [RHEA:59468]
  an N-terminal (5-L-glutamyl)-[peptide] + an alpha-amino acid = 5-L-glutamyl amino acid + an N-terminal L-alpha-aminoacyl-[peptide] [RHEA:23904]
